Organism: Scheffersomyces stipitis CBS 6054. Proteins placed by automatic annotation (unreviewed entries).

Member: enoyl-CoA hydratase 2 (EC 4.2.1.119); (3R)-hydroxyacyl-CoA dehydrogenase (EC 1.1.1.n12). Genes: PICST_54590 (A3LP44)
  a (3R)-3-hydroxyacyl-CoA = a (2E)-enoyl-CoA + H2O [RHEA:26526]
  a (3R)-3-hydroxyacyl-CoA + NAD(+) = a 3-oxoacyl-CoA + NADH + H(+) [RHEA:32711]

Pathway: fatty acid beta-oxidation (lipid metabolism) in Scheffersomyces stipitis CBS 6054.
